Cyanate degradation

Organism: Gossypium raimondii
Source: Plant Reactome R-GRA-1119586; GO: cyanate catabolic process (GO:0009440)

Inferred computationally, by protein orthology, from the curated rice pathway; names of forms and residue numbers follow that pathway's proteins.

Parent pathway: Inorganic nutrients metabolism

Steps in order:

1. Cyanate lyase
Equation: HCO3- + cyanate + H+ => CO2 + carbamate
Compartment: cytosol
Catalysed by: LOC105800635, cyanate hydratase activity (EC 4.2.1.104)
Where:
  HCO3- = hydrogencarbonate
Leads to: step 2

2. carbonic anhydrase
Equation: CO2 + H2O => HCO3-
Compartment: cytosol
Catalysed by: carbonate dehydratase, carbonate dehydratase activity (EC 4.2.1.1)
Where:
  carbonate dehydratase = any of Homologues of bifunctional monodehydroascorbate reductase and carbonic anhydrasenectarin-3 precursor (LOC_OS02G33030), Homologues of bifunctional monodehydroascorbate reductase and carbonic anhydrasenectarin-3 precursor (LOC_OS08G32750), Homologues of carbonic anhydrase (LOC_OS01G45274), Homologues of carbonic anhydrase (LOC_OS09G28910)
  Homologues of bifunctional monodehydroascorbate reductase and carbonic anhydrasenectarin-3 precursor (LOC_OS02G33030) = any of LOC105766658, LOC105766660
  Homologues of bifunctional monodehydroascorbate reductase and carbonic anhydrasenectarin-3 precursor (LOC_OS08G32750) = any of LOC105786399, LOC105767951, LOC105787363
  Homologues of carbonic anhydrase (LOC_OS01G45274) = any of LOC105794654, LOC105765720, LOC105766025, LOC105765721, B456_N020800, LOC105798316, LOC105768722, LOC105780907
  Homologues of carbonic anhydrase (LOC_OS09G28910) = any of LOC105795114, LOC105769543

Participating genes (16): B456_N020800, LOC105765720, LOC105765721, LOC105766025, LOC105766658, LOC105766660, LOC105767951, LOC105768722, LOC105769543, LOC105780907, LOC105786399, LOC105787363, LOC105794654, LOC105795114, LOC105798316, LOC105800635